One subsystem of EMBL GEMs Flavobacterium branchiophilum FL 15, a genome-scale metabolic model of Flavobacterium branchiophilum FL 15: 3 reactions and 3 genes.
The model file names no subsystems; reactions are grouped by the subsystem or pathway that their identifiers have in BiGG, VMH, KEGG or MetaCyc, so a group may be only a fragment of its pathway.

- Crotonoyl-CoA + H+ + Nicotinamide adenine dinucleotide - reduced => Butanoyl-CoA + Nicotinamide adenine dinucleotide in the cytosol. Acyl-CoA dehydrogenase (butanoyl-CoA) (EC 1.3.99.2), encoded by WP_014083775.1 or WP_014084816.1.
- H+ + Trans-Hex-2-enoyl-CoA + Nicotinamide adenine dinucleotide - reduced => Hexanoyl-CoA (n-C6:0CoA) + Nicotinamide adenine dinucleotide in the cytosol. Acyl-CoA dehydrogenase (hexanoyl-CoA) (EC 1.3.1.44), encoded by WP_014084816.1.
- ATP + Coenzyme A + Tetradecanoate (n-C14:0) => AMP + Diphosphate + Tetradecanoyl-CoA (n-C14:0CoA) in the cytosol. Fatty acid  CoA ligase  tetradecanoate, encoded by WP_014082748.1.

Subsystem: Fatty Acid Degradation